Coenzyme F0 biosynthesis in Saccharothrix violaceirubra

Class: Cofactor biosynthesis. Proteins placed by automatic annotation (unreviewed entries).

Member: 5-amino-6-(D-ribitylamino)uracil--L-tyrosine 4-hydroxyphenyl transferase (EC 2.5.1.147); 7,8-didemethyl-8-hydroxy-5-deazariboflavin synthase (EC 4.3.1.32). Genes: F4559_000395 (A0A7W7SY20)
  5-amino-6-(D-ribitylamino)uracil + L-tyrosine + S-adenosyl-L-methionine = 5-amino-5-(4-hydroxybenzyl)-6-(D-ribitylimino)-5,6-dihydrouracil + 2-iminoacetate + 5'-deoxyadenosine + L-methionine + H(+) [RHEA:55200]
  5-amino-5-(4-hydroxybenzyl)-6-(D-ribitylimino)-5,6-dihydrouracil + S-adenosyl-L-methionine = 7,8-didemethyl-8-hydroxy-5-deazariboflavin + 5'-deoxyadenosine + L-methionine + NH4(+) + H(+) [RHEA:55204]
